(S)-allantoin degradation in Aspergillus felis

Class: Nitrogen metabolism. Proteins placed by automatic annotation (unreviewed entries).

Sub-pathway: allantoate from (S)-allantoin
Step 1 of 1: allantoinase (EC 3.5.2.5). Genes: CNMCM7691_005019 (A0A8H6PTE9)
  (S)-allantoin + H2O = allantoate + H(+) [RHEA:17029]
